Riboflavin metabolism in Brucella canis (strain ATCC 23365 / NCTC 10854)
Subsystem of Path2Models BMID000000140797, a genome-scale metabolic model of Brucella canis (strain ATCC 23365 / NCTC 10854). It holds 12 reactions and 14 genes.
The model assigns no subsystems; reactions are grouped by the KEGG pathway of their KEGG reaction, so a group may be only a fragment of its pathway. Arrows are two-way because the pipeline did not curate directions.

1. ATP:FMN adenylyltransferase, EC 2.7.7.2
   H(+) + ATP + flavin mononucleotide <=> diphosphate(3-) + FAD  (intracellular)
   Genes: BCAN_RS11025 or MetaCyc_GJ7I_2404_MONOMER
   KEGG R00161

2. GTP 7,8-8,9-dihydrolase (diphosphate-forming), EC 3.5.4.25
   3 H2O + GTP <=> 2 H(+) + diphosphate(3-) + formate + 2,5-diamino-4-hydroxy-6-(5-phosphonatoribosylamino)pyrimidine(3-)  (intracellular)
   Genes: ribB or MetaCyc_GJ7I_429_MONOMER
   KEGG R00425

3. 2,5-Diamino-6-hydroxy-4-(5-phosphoribosylamino)-pyrimidine 2-aminohydrolase, EC 3.5.4.26
   H(+) + H2O + 2,5-diamino-4-hydroxy-6-(5-phosphonatoribosylamino)pyrimidine(3-) <=> NH4(+) + 5-amino-6-(5-phospho-D-ribosylamino)uracil  (intracellular)
   Genes: ribD or MetaCyc_GJ7I_772_MONOMER
   KEGG R03459

4. 5-amino-6-(5-phosphoribitylamino)uracil:NADP+ 1'-oxidoreductase, EC 1.1.1.193
   H(+) + 5-amino-6-(5-phospho-D-ribosylamino)uracil + NADPH <=> 5-amino-6-(5-phospho-D-ribitylamino)uracil + NADP(+)  (intracellular)
   Genes: ribD or MetaCyc_GJ7I_772_MONOMER
   KEGG R03458

5. R07280, EC 3.1.3.-
   5-amino-6-(D-ribitylamino)uracil + phosphate <=> 5-amino-6-(5-phospho-D-ribitylamino)uracil + H2O  (intracellular)
   KEGG R07280

6. D-ribulose 5-phosphate formate-lyase (L-3,4-dihydroxybutan-2-one 4-phosphate-forming), EC 4.1.99.12
   H(+) + 1-deoxy-L-glycero-tetrulose 4-phosphate + formate <=> D-ribulose 5-phosphate(2-)  (intracellular)
   Genes: ribB or MetaCyc_GJ7I_429_MONOMER
   KEGG R07281

7. ATP:riboflavin 5'-phosphotransferase, EC 2.7.1.26
   H(+) + flavin mononucleotide + ADP <=> riboflavin + ATP  (intracellular)
   Genes: BCAN_RS11025 or MetaCyc_GJ7I_2404_MONOMER
   KEGG R00549

8. 6,7-Dimethyl-8-(1-D-ribityl)lumazine:6,7-dimethyl-8-(1-D-ribityl)lumazine 2,3-butanediyltransferase, EC 2.5.1.9
   H(+) + riboflavin + 5-amino-6-(D-ribitylamino)uracil <=> H(+) + 2 6,7-dimethyl-8-(1-D-ribityl)lumazine  (intracellular)
   Genes: BCAN_RS03550 or MetaCyc_GJ7I_2896_MONOMER or MetaCyc_GJ7I_773_MONOMER
   KEGG R00066

9. 5-amino-6-(D-ribitylamino)uracil butanedionetransferase, EC 2.5.1.78, 2.5.1.9
   H(+) + 6,7-dimethyl-8-(1-D-ribityl)lumazine + 2 H2O + phosphate <=> H(+) + 1-deoxy-L-glycero-tetrulose 4-phosphate + 5-amino-6-(D-ribitylamino)uracil  (intracellular)
   Genes: BCAN_RS03555 or BCAN_RS13315 or MetaCyc_GJ7I_774_MONOMER
   KEGG R04457

10. CTP:riboflavin 5'-phosphotransferase, EC 2.7.1.161
   H(+) + CDP + flavin mononucleotide <=> riboflavin + CTP(3-)  (intracellular)
   Genes: BCAN_RS11025
   KEGG R08574

11. R09083, EC 1.14.99.40
   5,6-dimethylbenzimidazole + H2O + D-erythrose 4-phosphate(2-) <=> FMNH2 + dioxygen  (intracellular)
   Genes: bluB
   KEGG R09083

12. FMNH2:NAD+ oxidoreductase, EC 1.5.1.-, 1.5.1.29, 1.5.1.39, 1.5.1.41, 1.5.1.42
   2 H(+) + NADH(2-) + flavin mononucleotide <=> FMNH2 + NAD(+)  (intracellular)
   Genes: MetaCyc_GJ7I_3114_MONOMER
   KEGG R05705

Genes: ribB, MetaCyc_GJ7I_429_MONOMER, BCAN_RS11025, MetaCyc_GJ7I_2404_MONOMER, ribD, MetaCyc_GJ7I_772_MONOMER, BCAN_RS03555, BCAN_RS13315, MetaCyc_GJ7I_774_MONOMER, BCAN_RS03550, MetaCyc_GJ7I_2896_MONOMER, MetaCyc_GJ7I_773_MONOMER, bluB, MetaCyc_GJ7I_3114_MONOMER